# RNA biosynthesis > DNA-dependent RNA polymerase complexes > RNA polymerase III complex > subunit NRPC4

Organism: Oryza sativa Japonica Group
Source: MapMan bin assignment (MapMan store resource 541)

Genes assigned to this bin (1):
- LOC4352240 (uncharacterized LOC4352240)

Identifier: 15.1.3.4
Parent bin: RNA biosynthesis > DNA-dependent RNA polymerase complexes > RNA polymerase III complex
